A KEGG organism pathway
Organism: Sulfitobacter rhodophyticola (Prokaryotes > Bacteria > Alphaproteobacteria > Sulfitobacter)
The steps and any description are KEGG's general ones. This genome's genes are matched to them by orthology.
Only part of this genome's gene assignments is listed here.

## Reactions
* Lycopene => 1-Hydroxy-1,2-dihydrolycopene. Lycopene + H2O <=> 1-Hydroxy-1,2-dihydrolycopene (R07519, EC 4.2.1.131). Catalysed by carotenoid 1,2-hydratase: crtC (AB4X18_00310).
* Anhydrorhodovibrin => Rhodovibrin. Anhydrorhodovibrin + H2O <=> Rhodovibrin (R07522, EC 4.2.1.131). Catalysed by carotenoid 1,2-hydratase: crtC.
* gamma-Carotene => 1'-Hydroxy-gamma-carotene. gamma-Carotene + H2O <=> 1'-Hydroxy-gamma-carotene (R07516, EC 4.2.1.131). Catalysed by carotenoid 1,2-hydratase: crtC.
* all-trans-Neurosporene => Chloroxanthin. all-trans-Neurosporene + H2O <=> Chloroxanthin (R07532, EC 4.2.1.131). Catalysed by carotenoid 1,2-hydratase: crtC.
* Spheroidene => Hydroxyspheroidene. Spheroidene + H2O <=> Hydroxyspheroidene (R07536, EC 4.2.1.131). Catalysed by carotenoid 1,2-hydratase: crtC.
* Spheroidenone => Hydroxyspheroidenone. Spheroidenone + H2O <=> Hydroxyspheroidenone (R07539, EC 4.2.1.131). Catalysed by carotenoid 1,2-hydratase: crtC.
* 3,4-Dihydroanhydrorhodovibrin => 3',4'-Dihydrorhodovibrin. 3,4-Dihydroanhydrorhodovibrin + H2O <=> 3',4'-Dihydrorhodovibrin (R07528, EC 4.2.1.131). Catalysed by carotenoid 1,2-hydratase: crtC.
* Chlorobactene => Hydroxychlorobactene. Chlorobactene + H2O <=> Hydroxychlorobactene (R07543, EC 4.2.1.131). Catalysed by carotenoid 1,2-hydratase: crtC.

Name of this pathway: Carotenoid biosynthesis - Sulfitobacter rhodophyticola
KEGG pathway srhd00906
Class: Metabolism > Metabolism of terpenoids and polyketides
